Na+-translocating NADH dehydrogenase in Duncaniella sp. C9

Genome GCF_004803935.1 (Bacteroidota); 6 of 7 orthologous groups present.

- NqrA, Na+-transporting NADH:ubiquinone oxidoreductase, subunit NqrA (COG1726; EC 7.2.1.1): E7745_RS06195 (WP_136408488.1, 447 aa)
  a ubiquinone + n Na(+)(in) + NADH + H(+) = a ubiquinol + n Na(+)(out) + NAD(+)
- NqrB, Na+-transporting NADH:ubiquinone oxidoreductase, subunit NqrB (COG1805; EC 7.2.1.1): E7745_RS06200 (WP_123399328.1, 402 aa)
  a ubiquinone + n Na(+)(in) + NADH + H(+) = a ubiquinol + n Na(+)(out) + NAD(+)
- NqrC, Na+-transporting NADH:ubiquinone oxidoreductase, subunit NqrC (COG2869; EC 7.2.1.1): E7745_RS06205 (WP_107032731.1, 238 aa)
  a ubiquinone + n Na(+)(in) + NADH + H(+) = a ubiquinol + n Na(+)(out) + NAD(+)
- NqrD, Na+-transporting NADH:ubiquinone oxidoreductase, subunit NqrD (COG1347; EC 7.2.1.1): E7745_RS06210 (WP_107032732.1, 208 aa)
  a ubiquinone + n Na(+)(in) + NADH + H(+) = a ubiquinol + n Na(+)(out) + NAD(+)
- NqrE, Na+-transporting NADH:ubiquinone oxidoreductase, subunit NqrE (COG2209; EC 7.2.1.1): E7745_RS06215 (WP_107032733.1, 205 aa)
  a ubiquinone + n Na(+)(in) + NADH + H(+) = a ubiquinol + n Na(+)(out) + NAD(+)
- NqrF, Na+-transporting NADH:ubiquinone oxidoreductase, subunit NqrF (COG2871; EC 7.2.1.1): E7745_RS06220 (WP_107032734.1, 421 aa)
  a ubiquinone + n Na(+)(in) + NADH + H(+) = a ubiquinol + n Na(+)(out) + NAD(+)
Not found in this genome: NqrM (COG2991)
